Pathway: D-Amino acid metabolism - Mesorhizobium opportunistum
KEGG pathway mop00470
Organism: Mesorhizobium opportunistum (Prokaryotes > Bacteria > Alphaproteobacteria > Mesorhizobium)
Derived from the reference map by orthology, which does not show that the pathway is active here.
Class: Metabolism > Metabolism of other amino acids

[Hydroxyproline degradation, trans-4-hydroxy-L-proline => 2-oxoglutarate (module M00948, partly present)]
1) Hydroxyproline <=> cis-4-Hydroxy-D-proline (R03296, EC 5.1.1.8). Catalysed by 4-hydroxyproline epimerase: Mesop_1262.
2) cis-4-Hydroxy-D-proline => 1-Pyrroline-4-hydroxy-2-carboxylate. Reaction R11428. No gene is listed for this step.
3) 1-Pyrroline-4-hydroxy-2-carboxylate => 2,5-Dioxopentanoate. 1-Pyrroline-4-hydroxy-2-carboxylate + H2O <=> 2,5-Dioxopentanoate + Ammonia (R02280, EC 3.5.4.22). Catalysed by 1-pyrroline-4-hydroxy-2-carboxylate deaminase: Mesop_1260.
4) 2,5-Dioxopentanoate => 2-Oxoglutarate. Reaction R00264. No gene is listed for this step.

[Further reactions]
D-Arginine => 5-Guanidino-2-oxopentanoate. D-Arginine + Acceptor + H2O <=> 5-Guanidino-2-oxopentanoate + Ammonia + Reduced acceptor (R11018, EC 1.4.99.6). Catalysed by D-arginine dehydrogenase: Mesop_3325.
D-Ornithine <=> 5-Amino-2-oxopentanoic acid. D-Ornithine + 2-Oxo acid <=> 5-Amino-2-oxopentanoic acid + D-Amino acid (R02459, EC 2.6.1.21). Catalysed by D-alanine transaminase: Mesop_4530.
D-Arginine <=> 5-Guanidino-2-oxopentanoate. D-Arginine + 2-Oxo acid <=> 5-Guanidino-2-oxopentanoate + D-Amino acid (R02924, EC 2.6.1.21). Catalysed by D-alanine transaminase: Mesop_4530.
L-Arginine <=> D-Arginine (R00567, EC 5.1.1.10). Catalysed by amino-acid racemase: Mesop_1205.
L-Alanine <=> D-Alanine (R00401, EC 5.1.1.1). Catalysed by alanine racemase: Mesop_1250, Mesop_6198.
D-Alanine <=> Pyruvate. D-Alanine + 2-Oxoglutarate <=> Pyruvate + D-Glutamate (R01148, EC 2.6.1.21). Catalysed by D-alanine transaminase: Mesop_4530.
D-Alanine => D-Alanyl-D-alanine. ATP + 2 D-Alanine <=> ADP + Orthophosphate + D-Alanyl-D-alanine (R01150, EC 6.3.2.4). Catalysed by D-alanine-D-alanine ligase: Mesop_3544, Mesop_3337, Mesop_6346.
D-Alanine <=> Pyruvate. D-Amino acid + Pyruvate <=> 2-Oxo acid + D-Alanine (R01344, EC 2.6.1.21). Catalysed by D-alanine transaminase: Mesop_4530.
L-Aspartate <=> D-Aspartate (R00491, EC 5.1.1.13). Catalysed by aspartate racemase: Mesop_5804.
L-Glutamine <=> D-Glutamine (R00579, EC 5.1.1.10). Catalysed by amino-acid racemase: Mesop_1205.
D-Glutamine => D-Glutamate. D-Glutamine + H2O <=> D-Glutamate + Ammonia (R01579, EC 3.5.1.2). Catalysed by glutaminase: Mesop_4683; phosphoribosylformylglycinamidine synthase subunit PurQ / glutaminase: Mesop_4797.
D-Glutamate => UDP-N-acetylmuramoyl-L-alanyl-D-glutamate. ATP + UDP-N-acetylmuramoyl-L-alanine + D-Glutamate <=> ADP + Orthophosphate + UDP-N-acetylmuramoyl-L-alanyl-D-glutamate (R02783, EC 6.3.2.9). Catalysed by UDP-N-acetylmuramoylalanine--D-glutamate ligase: Mesop_3539.
N-Acetyl-D-glutamate <=> N-Acetyl-L-glutamate (R13097, EC 5.1.1.25). Catalysed by L-Ala-D/L-Glu epimerase / N-acetyl-D-glutamate racemase: Mesop_4136.
L-Glutamate <=> D-Glutamate (R00260, EC 5.1.1.3). Catalysed by glutamate racemase: Mesop_4817.
L-Serine <=> D-Serine (R00589, EC 5.1.1.10). Catalysed by amino-acid racemase: Mesop_1205.
L-Ornithine <=> D-Ornithine (R00672, EC 5.1.1.10). Catalysed by amino-acid racemase: Mesop_1205.
D-Phenylalanine => Phenylpyruvate. D-Phenylalanine + H2O + Quinone <=> Phenylpyruvate + Ammonia + Hydroquinone (R01374, EC 1.4.5.1). Catalysed by D-amino-acid dehydrogenase: Mesop_1253, Mesop_6603.
D-Phenylalanine <=> Phenylpyruvate. D-Phenylalanine + 2-Oxoglutarate <=> Phenylpyruvate + D-Glutamate (R01582, EC 2.6.1.21). Catalysed by D-alanine transaminase: Mesop_4530.
L-Cysteine <=> D-Cysteine (R00903, EC 5.1.1.10). Catalysed by amino-acid racemase: Mesop_1205.
L-Proline <=> D-Proline (R01255, EC 5.1.1.4). Catalysed by proline racemase: Mesop_2812.
LL-2,6-Diaminoheptanedioate <=> meso-2,6-Diaminoheptanedioate (R02735, EC 5.1.1.7). Catalysed by diaminopimelate epimerase: Mesop_1017.
meso-2,6-Diaminoheptanedioate => L-Lysine. meso-2,6-Diaminoheptanedioate <=> L-Lysine + CO2 (R00451, EC 4.1.1.20). Catalysed by diaminopimelate decarboxylase: Mesop_1606.
L-Lysine <=> D-Lysine (R00460, EC 5.1.1.10). Catalysed by amino-acid racemase: Mesop_1205.
D-Lysine => 6-Amino-2-oxohexanoate. D-Lysine + 2-Oxo acid <=> 6-Amino-2-oxohexanoate + D-Amino acid (R02851, EC 2.6.1.21). Catalysed by D-alanine transaminase: Mesop_4530.
